EMBL GEMs Azoarcus olearius DQS4: Citric Acid Cycle
Organism: Azoarcus olearius DQS4
10 reactions and 14 genes.
The model file names no subsystems; reactions are grouped by the subsystem or pathway that their identifiers have in BiGG, VMH, KEGG or MetaCyc, so a group may be only a fragment of its pathway.

1. Oxoglutarate dehydrogenase (dihydrolipoamide S-succinyltransferase) (AKGDb), EC 2.3.1.61
   CoA + S Succinyldihydrolipoamide => Succinyl-CoA + Dihydrolipoamide  (cytosol)
   Genes: WP_011765289.1

2. Succinyl-CoA synthetase (ADP-forming) (SUCOAS), EC 6.2.1.5
   ATP + CoA + Succinate <=> ADP + Phosphate + Succinyl-CoA  (cytosol)
   Genes: WP_011767055.1 and WP_011767056.1

3. Fumarase (FUM), EC 4.2.1.2
   Fumarate + H2O <=> L-Malate  (cytosol)
   Genes: WP_065339713.1 or WP_065340696.1

4. Malate dehydrogenase (MDH), EC 1.1.1.37
   L-Malate + NAD+ <=> H+ + NADH + Oxaloacetate  (cytosol)
   Genes: WP_011765280.1

5. Citrate synthase (CS), EC 2.3.3.3
   Acetyl-CoA + H2O + Oxaloacetate => Citrate + CoA + H+  (cytosol)
   Genes: WP_011765287.1

6. Aconitase (ACONT), EC 4.2.1.3
   Citrate <=> Isocitrate  (cytosol)
   Genes: WP_011765267.1 or WP_065340157.1

7. Aconitase (half-reaction B, Isocitrate hydro-lyase) (ACONTb), EC 4.2.1.3
   Cis-Aconitate + H2O <=> Isocitrate  (cytosol)
   Genes: WP_011765267.1 or WP_065340157.1

8. Isocitrate dehydrogenase (NADP) (ICDHyr), EC 1.1.1.42
   Isocitrate + NADP+ <=> 2-Oxoglutarate + CO2 + NADPH  (cytosol)
   Genes: WP_065339945.1 or WP_065339946.1

9. 2-Oxogluterate dehydrogenase (AKGDH), EC 2.3.1.61
   2-Oxoglutarate + CoA + NAD+ => CO2 + NADH + Succinyl-CoA  (cytosol)
   Genes: (WP_011765288.1 and WP_011765289.1 and WP_065340074.1) or (WP_011765288.1 and WP_011765289.1 and WP_065340168.1)

10. Aconitase (half-reaction A, Citrate hydro-lyase) (ACONTa), EC 4.2.1.3
   Citrate <=> Cis-Aconitate + H2O  (cytosol)
   Genes: WP_011765267.1 or WP_065340157.1

Genes: WP_011765267.1, WP_065340157.1, WP_011765289.1, WP_011765288.1, WP_065340074.1, WP_065340168.1, WP_011765287.1, WP_065339713.1, WP_065340696.1, WP_065339945.1, WP_065339946.1, WP_011765280.1, WP_011767055.1, WP_011767056.1